# Vesicle trafficking > post-Golgi trafficking > vesicle tethering > RAB-GTPase activities > E-class RAB GTPase

Organism: Glycine max
Source: MapMan bin assignment (PLAZA 5.0)

Genes assigned to this bin (7):
- LOC100499844 (Rab GTPase family protein)
- LOC100779203 (ras-related protein RABE1c-like)
- LOC100780673 (ras-related protein RABE1c)
- LOC100782753 (ras-related protein RABE1c)
- LOC100786439 (ras-related protein RABE1c)
- LOC100800345 (ras-related protein RABE1c)
- LOC100816795 (ras-related protein RABE1c-like)

Identifier: 22.3.4.1.5
Parent bin: Vesicle trafficking > post-Golgi trafficking > vesicle tethering > RAB-GTPase activities
